2599927.4 (emmamglass/ProbioticsAndWomensHealth): Phenylalanine metabolism
Organism: Francisella salimarina
9 reactions and 16 genes.
The model file names no subsystems; reactions are grouped by the subsystem or pathway that their identifiers have in BiGG, VMH, KEGG or MetaCyc, so a group may be only a fragment of its pathway.
The model names genes by KEGG entries, such as frt:F7308_1871. These are probably homologs, not this organism's own genes.

- L-Glutamate + Phenylpyruvate ⇌ 2-Oxoglutarate + L-Phenylalanine in the cytosol. Phenylalanine Transaminase (EC 2.6.1.1, 2.6.1.5, 2.6.1.57), encoded by frt:F7308_1871 or mdv:C5Q96_00430 or frt:F7308_1226 or fmi:F0R74_00445 or fpm:LA56_235.
- L-Phenylalanine + O2 → H2O + CO2 + 2-Phenylacetamide in the cytosol. L-Phenylalanine:Oxygen Oxidoreductase (Decarboxylating) (EC 1.11.1.21, 1.11.1.7, 1.13.12.9), encoded by frt:F7308_1705.
- 2-Phenylacetamide + H2O + H+ ⇌ PACT + NH3 in the cytosol. 2-phenylacetamide amidohydrolase (EC 3.5.1.4), encoded by vei:Veis_0353 or lagg:B0E33_10030.
- ATP + CoA + PACT → PPi + AMP + 2 H+ + Phenylacetyl-CoA in the cytosol. Phenylacetate-Coa Ligase (EC 6.2.1.30), encoded by dba:Dbac_1405.
- Phenylacetyl-CoA + H2O → 2-phenylacetate + CoA + H+ in the cytosol. R09840 (EC 3.1.2.-), encoded by tvu:AB849_007775.
- NADPH + O2 + H+ + Phenylacetyl-CoA → 2-(1,2-Epoxy-1,2-dihydrophenyl)acetyl-CoA + H2O + NADP in the cytosol. Phenylacetyl-Coa:Oxygen Oxidoreductase (1,2-Epoxidizing) (EC 1.14.13.149), encoded by aqb:D1818_14245 or sth:STH2483.
- Acetyl-CoA + Succinyl-CoA ⇌ 3-Oxoadipyl-CoA + CoA in the cytosol. Succinyl-CoA:acetyl-CoA C-acyltransferase (EC 2.3.1.-, 2.3.1.16, 2.3.1.174), encoded by frt:F7308_0832.
- (3S)-3-Hydroxyadipyl-CoA ⇌ 5-Carboxy-2-pentenoyl-CoA + H2O in the cytosol. 2,3-Dehydroadipyl-Coa Hydratase (EC 4.2.1.17), encoded by dex:HWD60_13890.
- Caffeoyl-CoA + S-Adenosyl-L-methionine ⇌ Feruloyl-CoA + S-Adenosyl-homocysteine + H+ in the cytosol. Caffeoyl-CoA O-methyltransferase (EC 2.1.1.104), encoded by fmi:F0R74_04265 or frt:F7308_1931.

Genes: vei:Veis_0353, lagg:B0E33_10030, tvu:AB849_007775, frt:F7308_1705, frt:F7308_1871, mdv:C5Q96_00430, frt:F7308_1226, fmi:F0R74_00445, fpm:LA56_235, frt:F7308_0832, aqb:D1818_14245, sth:STH2483, dex:HWD60_13890, dba:Dbac_1405, fmi:F0R74_04265, frt:F7308_1931